# Protein translocation > chloroplast > inner envelope TIC translocation system > AAA-ATPase motor complex > FtsH12-FtsHi subcomplex > component FtsH12

Organism: Beta vulgaris subsp. vulgaris
Source: MapMan bin assignment (MapMan store resource 534)

Genes assigned to this bin (1):
- bv2_047140_szjp

Identifier: 23.1.3.4.1.1
Parent bin: Protein translocation > chloroplast > inner envelope TIC translocation system > AAA-ATPase motor complex > FtsH12-FtsHi subcomplex
